Pathway: Vitamin digestion and absorption - Boleophthalmus pectinirostris (great blue-spotted mudskipper)
KEGG pathway bpec04977
Organism: Boleophthalmus pectinirostris (great blue-spotted mudskipper) (Eukaryotes > Animals > Fishes > other Teleostei)
Derived from the reference map by orthology, which does not show that the pathway is active here.
Class: Organismal Systems > Digestive system

[Interactions and regulation (reference wiring, genes placed by orthology)]
cubn binds amn.
Cyanocobalamin/Methylcobalamin/Cobamide coenzyme binds cubn.
Cyanocobalamin/Methylcobalamin/Cobamide coenzyme binds mmachc.
tcn2 binds Cyanocobalamin/Methylcobalamin/Cobamide coenzyme.
Retinol binds rbp2b.

[Genes]
110157705: lecithin retinol acyltransferase-like [K00678; EC 2.3.1.135]
110159451: lecithin retinol acyltransferase-like [K00678; EC 2.3.1.135]
si:dkey-30k22.5 (110166097): lecithin retinol acyltransferase-like [K00678; EC 2.3.1.135]
lrata (110166259): lecithin retinol acyltransferase [K00678; EC 2.3.1.135]
btd (110175184): biotinidase-like [K01435; EC 3.5.1.12]
110157756: multidrug resistance-associated protein 1-like [K05665; EC 7.6.2.3]
110167791: multidrug resistance-associated protein 1-like [K05665; EC 7.6.2.3]
abcc6a (110175760): multidrug resistance-associated protein 1-like [K05665; EC 7.6.2.3]
abcd4 (110155513): ATP-binding cassette sub-family D member 4 [K05678; EC 7.6.2.8]
apoa4 (110161978): apolipoprotein A-I [K08757]
zgc:162608 (110154135): uncharacterized protein LOC110154135 [K08760]
scarb1 (110166692): scavenger receptor class B member 1 [K13885]
slc5a6a (110170929): sodium-dependent multivitamin transporter-like [K14386]
apoba (110166335): apolipoprotein B-100-like [K14462]
slc19a1 (110153246): solute carrier family 19 (folate transporter), member 1 [K14609]
slc19a3a (110174472): thiamine transporter 2-like [K14610]
si:dkey-106n21.1 (110155126): solute carrier family 23 (nucleobase transporter), member 1 [K14611]
slc23a4 (110169528): solute carrier family 23 (nucleobase transporter), member 1 [K14611]
slc23a1 (110175018): solute carrier family 23 (nucleobase transporter), member 1 [K14611]
slc46a1 (110154124): MFS transporter, PCFT/HCP family, solute carrier family 46 (folate transporter), member 1 [K14613]
cubn (110174627): cubilin [K14616]
lmbrd1 (110157059): LMBR1 domain-containing protein 1 [K14617]
mmachc (110154834): methylmalonic aciduria and homocystinuria type C protein [K14618; EC 1.16.1.6, 2.5.1.151]
tcn2 (110172494): transcobalamin-2 [K14619]
slc52a3-1 (110164663): riboflavin transporter 2 [K14620]
slc52a3-2b (110171670): riboflavin transporter 2 [K14620]
slc52a3-2a (110173342): riboflavin transporter 2 [K14620]
plb1 (110153648): phospholipase B1, membrane-associated [K14621; EC 3.1.1.4, 3.1.1.5]
110156767: phospholipase B1, membrane-associated-like [K14621; EC 3.1.1.4, 3.1.1.5]
rbp2b (110173446): retinol-binding protein 2-like [K14622]
amn (110168455): protein amnionless [K18259]
